Organism: Zea mays M162W
Source: MaizeGDB_E2P2_M162W E2P2 pathway table (computationally predicted pathway/genome database)

Steps:
1. L-quinate + (E)-4-coumaroyl-CoA => trans-5-O-(4-coumaroyl)-D-quinate + coenzyme A (EC 2.3.1.133)
   enzyme: shikimate O-hydroxycinnamoyltransferase, encoded by Zm00033ab041040, Zm00033ab082130, Zm00033ab103360, Zm00033ab130570, Zm00033ab130590, Zm00033ab130600, Zm00033ab131570, Zm00033ab131580, Zm00033ab131590, Zm00033ab131610, Zm00033ab131620, Zm00033ab197930, Zm00033ab261250, Zm00033ab284830, Zm00033ab396250
2. H+ + trans-5-O-(4-coumaroyl)-D-quinate + dioxygen + NADPH => chlorogenate + H2O + NADP+ (EC 1.14.13.36)
   no enzyme is linked to this step in the database
3. shikimate + (E)-4-coumaroyl-CoA => 4-coumaroylshikimate + coenzyme A (EC 2.3.1.133)
   enzyme: shikimate O-hydroxycinnamoyltransferase, encoded by Zm00033ab041040, Zm00033ab082130, Zm00033ab103360, Zm00033ab130570, Zm00033ab130590, Zm00033ab130600, Zm00033ab131570, Zm00033ab131580, Zm00033ab131590, Zm00033ab131610, Zm00033ab131620, Zm00033ab197930, Zm00033ab261250, Zm00033ab284830, Zm00033ab396250
4. 4-coumaroylshikimate + NADPH + dioxygen + H+ => 5-O-caffeoylshikimate + NADP+ + H2O (EC 1.14.13.36)
   no enzyme is linked to this step in the database

Genes (15): Zm00033ab041040, Zm00033ab082130, Zm00033ab103360, Zm00033ab130570, Zm00033ab130590, Zm00033ab130600, Zm00033ab131570, Zm00033ab131580, Zm00033ab131590, Zm00033ab131610, Zm00033ab131620, Zm00033ab197930, Zm00033ab261250, Zm00033ab284830, Zm00033ab396250

Pathway name: chlorogenic acid biosynthesis II

Identifier: PWY-6040
Pathway class: Cinnamate Biosynthesis
Evidence in the reference record: computational

Summary (from the reference record of this pathway):
Chlorogenic acid 5-O-caffeoyl-D-quinic acid of the most widespread hydroxycinnamic acid derivatives in the plant kingdom. Their physiological roles include defense, disease resistance and role in growth regulation [PMID 2821918]. The reaction is strictly dependent on molecular oxygen and on NADPH as reducing cofactor. only one enzyme species which is responsible for the hydroxylation of the 5-O-(4-coumaric) esters of both D-quinate and shikimate. The activity of this enzyme is greatly increased by in vivo irradiation of the cells with blue/uv light. Biosynthesis of the predominant caffeic acid conjugates in carrot Daucus carota cells occurs via the corresponding 4-coumaric acid esters. Thus, in this system, 5-O-(4-coumaroyl)-D-quinate can be seen as the final intermediate in the chlorogenic acid pathway.
